Organism: Acinetobacter pragensis. Proteins placed by automatic annotation (unreviewed entries).

Sub-pathway: L-histidine from 5-phospho-alpha-D-ribose 1-diphosphate
Step 1 of 9: ATP phosphoribosyltransferase (EC 2.4.2.17). Genes: hisG (AZH43_01865, A0A151Y0Q8)
  1-(5-phospho-beta-D-ribosyl)-ATP + diphosphate = 5-phospho-alpha-D-ribose 1-diphosphate + ATP [RHEA:18473]
Step 3 of 9: phosphoribosyl-AMP cyclohydrolase (EC 3.5.4.19); phosphoribosyl-ATP diphosphatase (EC 3.6.1.31). Genes: hisI (AZH43_14670, A0A151Y0A1), hisI (AZH43_15070, A0A151Y0C0)
  1-(5-phospho-beta-D-ribosyl)-5'-AMP + H2O = 1-(5-phospho-beta-D-ribosyl)-5-[(5-phospho-beta-D-ribosylamino)methylideneamino]imidazole-4-carboxamide [RHEA:20049]
  1-(5-phospho-beta-D-ribosyl)-ATP + H2O = 1-(5-phospho-beta-D-ribosyl)-5'-AMP + diphosphate + H(+) [RHEA:22828]
Step 4 of 9: 1-(5-phosphoribosyl)-5-[(5-phosphoribosylamino)methylideneamino]imidazole-4-carboxamide isomerase (EC 5.3.1.16). Genes: hisA (AZH43_17445, A0A151XY76)
  1-(5-phospho-beta-D-ribosyl)-5-[(5-phospho-beta-D-ribosylamino)methylideneamino]imidazole-4-carboxamide = 5-[(5-phospho-1-deoxy-D-ribulos-1-ylimino)methylamino]-1-(5-phospho-beta-D-ribosyl)imidazole-4-carboxamide [RHEA:15469]
Step 5 of 9: imidazole glycerol-phosphate synthase (EC 4.3.2.10). Genes: hisF (AZH43_14690, A0A151Y0N6)
  5-[(5-phospho-1-deoxy-D-ribulos-1-ylimino)methylamino]-1-(5-phospho-beta-D-ribosyl)imidazole-4-carboxamide + L-glutamine = D-erythro-1-(imidazol-4-yl)glycerol 3-phosphate + 5-amino-1-(5-phospho-beta-D-ribosyl)imidazole-4-carboxamide + L-glutamate + H(+) [RHEA:24793]
Step 5 of 9: imidazole glycerol-phosphate synthase (EC 4.3.2.10); glutaminase (EC 3.5.1.2). Genes: hisH (AZH43_17430, A0A151XY10)
  5-[(5-phospho-1-deoxy-D-ribulos-1-ylimino)methylamino]-1-(5-phospho-beta-D-ribosyl)imidazole-4-carboxamide + L-glutamine = D-erythro-1-(imidazol-4-yl)glycerol 3-phosphate + 5-amino-1-(5-phospho-beta-D-ribosyl)imidazole-4-carboxamide + L-glutamate + H(+) [RHEA:24793]
  L-glutamine + H2O = L-glutamate + NH4(+) [RHEA:15889]
Step 6 of 9: imidazoleglycerol-phosphate dehydratase (EC 4.2.1.19). Genes: hisB (AZH43_17425, A0A151XY20)
  D-erythro-1-(imidazol-4-yl)glycerol 3-phosphate = 3-(imidazol-4-yl)-2-oxopropyl phosphate + H2O [RHEA:11040]
Step 7 of 9: histidinol-phosphate transaminase (EC 2.6.1.9). Genes: hisC (AZH43_02730, A0A151XZA2), hisC (AZH43_01875, A0A151Y0Q4)
  L-histidinol phosphate + 2-oxoglutarate = 3-(imidazol-4-yl)-2-oxopropyl phosphate + L-glutamate [RHEA:23744]
Step 9 of 9: histidinol dehydrogenase (EC 1.1.1.23). Genes: hisD (AZH43_01870, A0A151Y0Q7)
  L-histidinol + 2 NAD(+) + H2O = L-histidine + 2 NADH + 3 H(+) [RHEA:20641]

Not placed at a step:
Other members. Genes: hisZ (AZH43_02845, A0A151XZ59)

Pathway: L-histidine biosynthesis (amino-acid biosynthesis) in Acinetobacter pragensis.
